# RNA processing > organelle machinery > RNA modification > C-to-U RNA editing > PPR-type RNA editing factor activities > RNA editing factor (MEF18)

Organism: Oryza sativa Kitaake
Source: MapMan bin assignment (PLAZA 5.0)

Genes assigned to this bin (1):
- OsKitaake01g178100

Identifier: 16.11.3.3.4.13
Parent bin: RNA processing > organelle machinery > RNA modification > C-to-U RNA editing > PPR-type RNA editing factor activities
